A KEGG organism pathway
Organism: Bartonella apihabitans (Prokaryotes > Bacteria > Alphaproteobacteria > Bartonella)
Projected from a reference pathway through KEGG orthologs, so not all of it need apply to this organism.

Reaction sequence 1 (genes listed for only part of it):
Step 1: GTP => 2,5-Diamino-6-(5-phospho-D-ribosylamino)pyrimidin-4(3H)-one. GTP + 4 H2O <=> Formate + 2,5-Diamino-6-(5-phospho-D-ribosylamino)pyrimidin-4(3H)-one + 2 Orthophosphate (R00425, EC 3.5.4.25). Catalysed by 3,4-dihydroxy 2-butanone 4-phosphate synthase / GTP cyclohydrolase II: BBC0178_007030.
Step 2: 2,5-Diamino-6-(5-phospho-D-ribosylamino)pyrimidin-4(3H)-one => 5-Amino-6-(5'-phosphoribosylamino)uracil. 2,5-Diamino-6-(5-phospho-D-ribosylamino)pyrimidin-4(3H)-one + H2O <=> 5-Amino-6-(5'-phosphoribosylamino)uracil + Ammonia (R03459, EC 3.5.4.26). Catalysed by diaminohydroxyphosphoribosylaminopyrimidine deaminase / 5-amino-6-(5-phosphoribosylamino)uracil reductase: BBC0178_010230.
Step 3: 5-Amino-6-(5'-phosphoribosylamino)uracil => 5-Amino-6-(5'-phospho-D-ribitylamino)uracil. 5-Amino-6-(5'-phospho-D-ribitylamino)uracil + NADP+ <=> 5-Amino-6-(5'-phosphoribosylamino)uracil + NADPH + H+ (R03458, EC 1.1.1.193). Catalysed by diaminohydroxyphosphoribosylaminopyrimidine deaminase / 5-amino-6-(5-phosphoribosylamino)uracil reductase: BBC0178_010230.
Step 4: 5-Amino-6-(5'-phospho-D-ribitylamino)uracil => 5-Amino-6-(1-D-ribitylamino)uracil. Reaction R07280. No gene is listed for this step.
Step 5: New starting compound: D-Ribulose 5-phosphate => L-3,4-Dihydroxybutan-2-one 4-phosphate. D-Ribulose 5-phosphate <=> L-3,4-Dihydroxybutan-2-one 4-phosphate + Formate (R07281, EC 4.1.99.12). Catalysed by 3,4-dihydroxy 2-butanone 4-phosphate synthase / GTP cyclohydrolase II: BBC0178_007030.
Step 6: 5-Amino-6-(1-D-ribitylamino)uracil + L-3,4-Dihydroxybutan-2-one 4-phosphate => 6,7-Dimethyl-8-(D-ribityl)lumazine. 5-Amino-6-(1-D-ribitylamino)uracil + L-3,4-Dihydroxybutan-2-one 4-phosphate <=> 6,7-Dimethyl-8-(D-ribityl)lumazine + 2 H2O + Orthophosphate (R04457, EC 2.5.1.78). Catalysed by 6,7-dimethyl-8-ribityllumazine synthase: BBC0178_010250.
Step 7: 6,7-Dimethyl-8-(D-ribityl)lumazine => Riboflavin. 2 6,7-Dimethyl-8-(D-ribityl)lumazine <=> Riboflavin + 5-Amino-6-(1-D-ribitylamino)uracil (R00066, EC 2.5.1.9). Catalysed by riboflavin synthase: BBC0178_010240.
Step 8: Riboflavin => FMN. ATP + Riboflavin <=> ADP + FMN (R00549, EC 2.7.1.26). Catalysed by riboflavin kinase / FMN adenylyltransferase: BBC0178_005000.
Step 9: FMN => FAD. ATP + FMN <=> Diphosphate + FAD (R00161, EC 2.7.7.2). Catalysed by riboflavin kinase / FMN adenylyltransferase: BBC0178_005000.

Further reactions:
  FMN => Riboflavin. FMN + H2O <=> Riboflavin + Orthophosphate (R00548, EC 3.1.3.2). Catalysed by 4-phytase / acid phosphatase: BBC0178_017330; acid phosphatase (class A): BBC0178_006290.
  Reduced FMN => Dimethylbenzimidazole. Reduced FMN + Oxygen <=> Dimethylbenzimidazole + D-Erythrose 4-phosphate + H2O (R09083, EC 1.13.11.79). Catalysed by 5,6-dimethylbenzimidazole synthase: BBC0178_002410.
  FMN => Reduced FMN. Reduced FMN + NADP+ <=> FMN + NADPH + H+ (R05706, EC 1.5.1.38). Catalysed by FMN reductase: BBC0178_018440.
  Prenol => Dimethylallyl phosphate. Prenol + ATP <=> Dimethylallyl phosphate + ADP (R12897, EC 2.7.1.-). Catalysed by hydroxyethylthiazole kinase: BBC0178_013390.

Name of this pathway: Riboflavin metabolism - Bartonella apihabitans
KEGG pathway bapa00740
Class: Metabolism > Metabolism of cofactors and vitamins
